A KEGG organism pathway
Organism: Pleurodeles waltl (Iberian ribbed newt) (Eukaryotes > Animals > Amphibians > Caudata)
Genes are placed on KEGG's reference pathway by orthology. The organism may not use every step.

## Reaction sequence 1
(1) trans,trans-Farnesyl diphosphate => Presqualene diphosphate. 2 trans,trans-Farnesyl diphosphate <=> Diphosphate + Presqualene diphosphate (R00702, EC 2.5.1.21). Catalysed by farnesyl-diphosphate farnesyltransferase: FDFT1 (138296744).
(2) Presqualene diphosphate => Squalene. Presqualene diphosphate + NADPH + H+ <=> Diphosphate + Squalene + NADP+ (R02872, EC 2.5.1.21). Catalysed by farnesyl-diphosphate farnesyltransferase: FDFT1.
(3) Squalene => (S)-2,3-Epoxysqualene. Squalene + Oxygen + [Reduced NADPH---hemoprotein reductase] <=> (S)-2,3-Epoxysqualene + [Oxidized NADPH---hemoprotein reductase] + H2O (R02874, EC 1.14.14.17). Catalysed by squalene monooxygenase: SQLE (138282816).
(4) (S)-2,3-Epoxysqualene <=> Lanosterol (R03199, EC 5.4.99.7). Catalysed by lanosterol synthase: 138283405, 138285500.
(5) Lanosterol => 4,4-Dimethyl-5alpha-cholesta-8,14,24-trien-3beta-ol. Lanosterol + 3 [Reduced NADPH---hemoprotein reductase] + 3 Oxygen <=> 4,4-Dimethyl-5alpha-cholesta-8,14,24-trien-3beta-ol + Formate + 3 [Oxidized NADPH---hemoprotein reductase] + 4 H2O (R05640, EC 1.14.14.154). Catalysed by sterol 14alpha-demethylase: CYP51A1 (138261997).
(6) 4,4-Dimethyl-5alpha-cholesta-8,14,24-trien-3beta-ol => 14-Demethyllanosterol. 14-Demethyllanosterol + NADP+ <=> 4,4-Dimethyl-5alpha-cholesta-8,14,24-trien-3beta-ol + NADPH + H+ (R05639, EC 1.3.1.70). Catalysed by Delta14-sterol reductase: TM7SF2 (138259968); Delta14-sterol reductase (lamin-B receptor): LBR (138296774).
(7) 14-Demethyllanosterol => 4alpha-Methylzymosterol-4-carboxylate. 14-Demethyllanosterol + 6 Ferrocytochrome b5 + 3 Oxygen + 6 H+ <=> 4alpha-Methylzymosterol-4-carboxylate + 6 Ferricytochrome b5 + 4 H2O (R07509, EC 1.14.18.9). Catalysed by methylsterol monooxygenase: MSMO1 (138304134).
(8) 4alpha-Methylzymosterol-4-carboxylate => 3-Keto-4-methylzymosterol. 4alpha-Methylzymosterol-4-carboxylate + NADP+ <=> 3-Keto-4-methylzymosterol + NADPH + H+ + CO2 (R07494, EC 1.1.1.170). Catalysed by sterol-4alpha-carboxylate 3-dehydrogenase (decarboxylating): NSDHL (138262251).
(9) 3-Keto-4-methylzymosterol => 4alpha-Methylzymosterol. 3-Keto-4-methylzymosterol + NADPH + H+ <=> 4alpha-Methylzymosterol + NADP+ (R07495, EC 1.1.1.270). Catalysed by 17beta-estradiol 17-dehydrogenase / 3beta-hydroxysteroid 3-dehydrogenase: HSD17B7 (138292760).
(10) 4alpha-Methylzymosterol => 4alpha-Carboxy-5alpha-cholesta-8,24-dien-3beta-ol. 4alpha-Methylzymosterol + 6 Ferrocytochrome b5 + 3 Oxygen + 6 H+ <=> 4alpha-Carboxy-5alpha-cholesta-8,24-dien-3beta-ol + 6 Ferricytochrome b5 + 4 H2O (R12403, EC 1.14.18.9). Catalysed by methylsterol monooxygenase: MSMO1.
(11) 4alpha-Carboxy-5alpha-cholesta-8,24-dien-3beta-ol => Zymosterone. 4alpha-Carboxy-5alpha-cholesta-8,24-dien-3beta-ol + NADP+ <=> Zymosterone + NADPH + H+ + CO2 (R12404, EC 1.1.1.170). Catalysed by sterol-4alpha-carboxylate 3-dehydrogenase (decarboxylating): NSDHL.
(12) Zymosterone => Zymosterol. Zymosterone + NADPH + H+ <=> Zymosterol + NADP+ (R12405, EC 1.1.1.270). Catalysed by 17beta-estradiol 17-dehydrogenase / 3beta-hydroxysteroid 3-dehydrogenase: HSD17B7.
(13) Zymosterol <=> 5alpha-Cholest-8-en-3beta-ol. Zymosterol + NADPH + H+ <=> 5alpha-Cholest-8-en-3beta-ol + NADP+ (R07498, EC 1.3.1.72). Catalysed by Delta24-sterol reductase: DHCR24 (138293400).
(14) 5alpha-Cholest-8-en-3beta-ol => Lathosterol. Lathosterol <=> 5alpha-Cholest-8-en-3beta-ol (R03353, EC 5.3.3.5). Catalysed by cholestenol Delta-isomerase: EBP (138260979).
(15) Lathosterol => 7-Dehydrocholesterol. Lathosterol + 2 Ferrocytochrome b5 + Oxygen + 2 H+ <=> 7-Dehydrocholesterol + 2 Ferricytochrome b5 + 2 H2O (R07215, EC 1.14.19.20). Catalysed by Delta7-sterol 5-desaturase: SC5D (138285291).
(16) 7-Dehydrocholesterol => Cholesterol. Cholesterol + NAD+ <=> 7-Dehydrocholesterol + NADH + H+ (R01451, EC 1.3.1.21). Catalysed by 7-dehydrocholesterol reductase: DHCR7 (138283803). Alternatively: Cholesterol + NADP+ <=> 7-Dehydrocholesterol + NADPH + H+ (R01456, EC 1.3.1.21). Catalysed by 7-dehydrocholesterol reductase: DHCR7.

## Reaction sequence 2
(1) 7-Dehydrocholesterol => Vitamin D3. 7-Dehydrocholesterol + hn <=> Vitamin D3 (R03311). Non-enzymatic.
(2) Vitamin D3 => Calcidiol. Calcidiol + [Oxidized NADPH---hemoprotein reductase] + H2O <=> Vitamin D3 + [Reduced NADPH---hemoprotein reductase] + Oxygen (R03611, EC 1.14.14.24). Catalysed by vitamin D 25-hydroxylase: CYP2R1 (138284657).
(3) Calcidiol => Calcitriol. Calcidiol + 2 Reduced adrenal ferredoxin + 2 H+ + Oxygen <=> Calcitriol + Oxidized adrenal ferredoxin + H2O (R03610, EC 1.14.15.18). Catalysed by calcidiol 1-monooxygenase (25-hydroxyvitamin D3 1alpha-hydroxylase): CYP27B1 (138292362).

## Further reactions
Obtusifoliol => 4alpha-Methyl-5alpha-ergosta-8,14,24(28)-trien-3beta-ol. Obtusifoliol + 3 [Reduced NADPH---hemoprotein reductase] + 3 Oxygen <=> 4alpha-Methyl-5alpha-ergosta-8,14,24(28)-trien-3beta-ol + Formate + 3 [Oxidized NADPH---hemoprotein reductase] + 4 H2O (R05731, EC 1.14.14.154). Catalysed by sterol 14alpha-demethylase: CYP51A1.
4alpha-Methyl-5alpha-ergosta-8,14,24(28)-trien-3beta-ol => 4alpha-Methylfecosterol. 4alpha-Methyl-5alpha-ergosta-8,14,24(28)-trien-3beta-ol + NADPH + H+ <=> 4alpha-Methylfecosterol + NADP+ (R07483, EC 1.3.1.70). Catalysed by Delta14-sterol reductase: TM7SF2.
4alpha-Methylfecosterol <=> 24-Methylenelophenol (R07484, EC 5.3.3.5). Catalysed by cholestenol Delta-isomerase: EBP.
Delta7-Avenasterol => 5-Dehydroavenasterol. Delta7-Avenasterol + 2 Ferrocytochrome b5 + Oxygen + 2 H+ <=> 5-Dehydroavenasterol + 2 Ferricytochrome b5 + 2 H2O (R07486, EC 1.14.19.20). Catalysed by Delta7-sterol 5-desaturase: SC5D.
5-Dehydroavenasterol <=> Isofucosterol (R07487, EC 1.3.1.21). Catalysed by 7-dehydrocholesterol reductase: DHCR7.
Isofucosterol => beta-Sitosterol. Isofucosterol + NADPH + H+ <=> beta-Sitosterol + NADP+ (R07488, EC 1.3.1.-). Catalysed by Delta24-sterol reductase: DHCR24.
Episterol => 5-Dehydroepisterol. Episterol + 2 Ferrocytochrome b5 + Oxygen + 2 H+ <=> 5-Dehydroepisterol + 2 Ferricytochrome b5 + 2 H2O (R07491, EC 1.14.19.20). Catalysed by Delta7-sterol 5-desaturase: SC5D.
5-Dehydroepisterol <=> 24-Methylenecholesterol (R07492, EC 1.3.1.21). Catalysed by 7-dehydrocholesterol reductase: DHCR7.
24-Methylenecholesterol => Campesterol. 24-Methylenecholesterol + NADPH + H+ <=> Campesterol + NADP+ (R07493, EC 1.3.1.-). Catalysed by Delta24-sterol reductase: DHCR24.
Episterol => 5,7,24(28)-Ergostatrienol. Episterol + 2 Ferrocytochrome b5 + Oxygen + 2 H+ <=> 5,7,24(28)-Ergostatrienol + 2 Ferricytochrome b5 + 2 H2O (R07505). Catalysed by Delta7-sterol 5-desaturase: SC5D.
24-Methylenecholesterol => 24-epi-Campesterol. 24-Methylenecholesterol + NADPH + H+ <=> 24-epi-Campesterol + NADP+ (R11096, EC 1.3.1.-). Catalysed by Delta24-sterol reductase: DHCR24.
Lanosterol <=> 24,25-Dihydrolanosterol. Lanosterol + NADPH + H+ <=> 24,25-Dihydrolanosterol + NADP+ (R03689, EC 1.3.1.72). Catalysed by Delta24-sterol reductase: DHCR24.
Lanosterol => 4,4-Dimethyl-5alpha-cholesta-8,14,24-trien-3beta-ol. Lanosterol + 6 Reduced ferredoxin + 6 H+ + 3 Oxygen <=> 4,4-Dimethyl-5alpha-cholesta-8,14,24-trien-3beta-ol + Formate + 6 Oxidized ferredoxin + 4 H2O (R12323, EC 1.14.15.36). Catalysed by sterol 14alpha-demethylase: CYP51A1.
14-Demethyllanosterol <=> 4,4-Dimethyl-5alpha-cholesta-8-en-3beta-ol. 14-Demethyllanosterol + NADPH + H+ <=> 4,4-Dimethyl-5alpha-cholesta-8-en-3beta-ol + NADP+ (R07499, EC 1.3.1.72). Catalysed by Delta24-sterol reductase: DHCR24.
Zymosterol <=> 5alpha-Cholesta-7,24-dien-3beta-ol (R04804, EC 5.3.3.5). Catalysed by cholestenol Delta-isomerase: EBP.
7-Dehydrodesmosterol <=> 7-Dehydrocholesterol. 7-Dehydrodesmosterol + NADPH + H+ <=> 7-Dehydrocholesterol + NADP+ (R07507, EC 1.3.1.72). Catalysed by Delta24-sterol reductase: DHCR24.
Lathosterol <=> 5alpha-Cholesta-7,24-dien-3beta-ol. Lathosterol + NADP+ <=> 5alpha-Cholesta-7,24-dien-3beta-ol + NADPH + H+ (R05703, EC 1.3.1.72). Catalysed by Delta24-sterol reductase: DHCR24.
Cholesterol <=> Desmosterol. Cholesterol + NADP+ <=> Desmosterol + H+ + NADPH (R01457, EC 1.3.1.72). Catalysed by Delta24-sterol reductase: DHCR24.
Cholesterol <=> Cholesterol ester. Acyl-CoA + Cholesterol <=> CoA + Cholesterol ester (R01461, EC 2.3.1.26). Catalysed by sterol O-acyltransferase: SOAT2 (138292372), SOAT1 (138293093).
Cholesterol ester => Cholesterol. Cholesterol ester + H2O <=> Cholesterol + Fatty acid (R01462, EC 3.1.1.13). Catalysed by lysosomal acid lipase/cholesteryl ester hydrolase: 138300481; bile salt-stimulated lipase: CEL (138299110), 138301467.
Calcidiol => Secalciferol. Calcidiol + 2 Reduced adrenal ferredoxin + 2 H+ + Oxygen <=> Secalciferol + 2 Oxidized adrenal ferredoxin + H2O (R09516, EC 1.14.15.16). Catalysed by vitamin D3 24-hydroxylase: 138273292, CYP24A1 (138303994).
Calcitriol => Calcitetrol. Calcitriol + 2 Reduced adrenal ferredoxin + 2 H+ + Oxygen <=> Calcitetrol + 2 Oxidized adrenal ferredoxin + H2O (R09515, EC 1.14.15.16). Catalysed by vitamin D3 24-hydroxylase: 138273292, CYP24A1.

Name of this pathway: Steroid biosynthesis - Pleurodeles waltl (Iberian ribbed newt)
KEGG pathway pwl00100
Class: Metabolism > Lipid metabolism

## Modules complete in this genome
Cholecalciferol biosynthesis (M00103)
Cholesterol biosynthesis, FPP => cholesterol (M00101)
